panAsp_v1 (panAsp-GEM): Tricarboxylic acid cycle and glyoxylate/dicarboxylate metabolism
Organism: Aspergillus oryzae
29 reactions and 40 genes.

1. NADP-dependent isocitrate dehydrogenase, EC 1.1.1.42
   isocitrate + NADP(+) -> 2-oxoglutarate + CO2 + NADPH  (cytoplasm)
   Genes: AO090005001405;AO090005001404;AO090005001403

2. NADP-dependent isocitrate dehydrogenase, EC 1.1.1.42
   NADP(+) + isocitrate -> 2-oxoglutarate + CO2 + NADPH  (peroxisome)
   Genes: AO090005001405;AO090005001404;AO090005001403

3. Fumarate reductase (flavoprotein subunit), EC 1.3.99.1
   fumarate [cytoplasm] + FADH2 [mitochondrion] -> succinate [cytoplasm] + FAD [mitochondrion]
   Genes: AO090003000831

4. NAD-dependent malate dehydrogenase, EC 1.1.1.37
   (S)-malate + NAD(+) <-> NADH + oxaloacetate  (cytoplasm)
   Genes: AO090005000438;AO090701000013;AO090005000437

5. Citrate lyase, EC 4.1.3.6
   citrate <-> acetate + oxaloacetate  (cytoplasm)
   Genes: AO090009000285

6. Carboxyphosphonoenolpyruvate phosphonomutase, EC 3.7.1.1
   H2O + oxaloacetate -> acetate + oxalate  (cytoplasm)
   Genes: AO090005001508;AO090701000316 or AO090701000233

7. Oxalate decarboxylase, EC 4.1.1.2
   oxalate -> CO2 + formate  (cytoplasm)
   Genes: AO090010000631 or AO090005000078

8. ATP citrate synthase, EC 2.3.3.8
   ATP + citrate + CoA -> acetyl-CoA + ADP + oxaloacetate + phosphate  (cytoplasm)
   Genes: AO090023000205 and AO090023000206

9. Isocitrate lyase, EC 4.1.3.1
   isocitrate -> glyoxylate + succinate  (peroxisome)
   Genes: AO090009000219

10. Malate synthase, EC 2.3.3.9
   acetyl-CoA + glyoxylate + H2O -> CoA + (S)-malate  (peroxisome)
   Genes: AO090009000557

11. Glycolaldehyde dehydrogenase, EC 1.2.1.21
   glycoaldehyde + H2O + NAD(+) <-> glycolate + NADH  (peroxisome)

12. Glyoxylate reductase, EC 1.1.1.79
   NADP(+) + glycolate -> glyoxylate + NADPH  (peroxisome)
   Genes: AO090023000508 or AO090012000231;AO090003001032;AO090011000368;AO090011000367

13. Glycolate oxidase, EC 1.1.3.15
   glycolate + oxygen -> hydrogen peroxide + glyoxylate  (peroxisome)
   Genes: AO090026000735 or AO090010000085 or AO090138000044;AO090138000045;AO090138000043 or AO090010000724;AO090010000622;AO090010000623

14. Hydroxypyruvate reductase, EC 1.1.1.29
   D-glycerate + NAD(+) <-> 3-hydroxypyruvate + NADH  (peroxisome)
   Genes: AO090012000231;AO090003001032;AO090011000368;AO090011000367

15. Tartrate dehydrogenase, EC 1.1.1.93
   NAD(+) + tartrate <-> NADH + 2-hydroxy-3-oxosuccinic acid  (cytoplasm)
   Genes: AO090003000929 or AO090020000210

16. Oxaloglycolate reductase (decarboxylating), EC 1.1.1.92
   NAD(+) + 2-hydroxy-3-oxosuccinic acid -> CO2 + D-glycerate + NADH  (cytoplasm)

17. Citrate synthase, EC 2.3.3.1
   acetyl-CoA + H2O + oxaloacetate <-> citrate + CoA  (mitochondrion)
   Genes: AO090010000170 or AO090012000321;AO090012000319;AO090012000320;AO090012000318;AO090012000322 or AO090102000627;AO090009000568

18. Aconitate hydratase, EC 4.2.1.3
   citrate <-> cis-aconitate + H2O  (mitochondrion)

19. Aconitate hydratase, EC 4.2.1.3
   cis-aconitate + H2O <-> isocitrate  (mitochondrion)

20. NAD-dependent isocitrate dehydrogenase, EC 1.1.1.41
   isocitrate + NAD(+) -> 2-oxoglutarate + CO2 + NADH  (mitochondrion)
   Genes: AO090003000008 and AO090012000629

21. Dihydrolipoamide S-succinyltransferase complex, EC 1.2.4.2, 2.3.1.61, 1.8.1.4
   2-oxoglutarate + CoA + NAD(+) -> CO2 + hydrogen + NADH + succinyl-CoA  (mitochondrion)
   Genes: AO090003001055 and AO090005001173;AO090005001174;AO090005001170;AO090005001172;AO090005001171 and AO090005001173;AO090005001174;AO090005001170;AO090005001172;AO090005001171 and AO090005001173;AO090005001174;AO090005001170;AO090005001172;AO090005001171 and AO090005001173;AO090005001174;AO090005001170;AO090005001172;AO090005001171 and AO090011000486 and AO090020000008

22. Succinyl-CoA alpha-ketoacid-CoA transferase, EC 2.8.3.5
   acetoacetate + succinyl-CoA -> acetoacetyl-CoA + succinate  (mitochondrion)
   Genes: AO090124000071 or AO090009000193;AO090009000195;AO090003000943;AO090009000194

23. Succinate-CoA ligase (GDP-forming), EC 6.2.1.4
   GDP + phosphate + succinyl-CoA <-> CoA + GTP + succinate  (mitochondrion)
   Genes: AO090009000644

24. Succinate-CoA ligase (ADP-forming), EC 6.2.1.5
   ADP + phosphate + succinyl-CoA <-> ATP + CoA + succinate  (mitochondrion)
   Genes: AO090023000354 and AO090038000330;AO090038000333 and AO090206000040

25. Succinate dehydrogenase (flavoprotein subunit), EC 1.3.5.1
   ubiquinone + succinate <-> fumarate + ubiquinol  (mitochondrion)
   Genes: AO090010000505 and AO090020000415;AO090020000414 and AO090020000596

26. Fumarate reductase (flavoprotein subunit), EC 1.3.99.1
   FADH2 + fumarate -> FAD + succinate  (mitochondrion)
   Genes: AO090005000592

27. Fumarate hydratase, EC 4.2.1.2
   fumarate + H2O <-> (S)-malate  (mitochondrion)
   Genes: AO090120000133

28. NAD-dependent malate dehydrogenase, EC 1.1.1.37
   (S)-malate + NAD(+) <-> NADH + oxaloacetate  (mitochondrion)
   Genes: AO090005000438;AO090701000013;AO090005000437

29. NADP-dependent isocitrate dehydrogenase, EC 1.1.1.42
   isocitrate + NADP(+) -> 2-oxoglutarate + CO2 + NADPH  (mitochondrion)
   Genes: AO090005001405;AO090005001404;AO090005001403

Genes: AO090010000170, AO090012000321;AO090012000319;AO090012000320;AO090012000318;AO090012000322, AO090102000627;AO090009000568, AO090003000008, AO090012000629, AO090005001405;AO090005001404;AO090005001403, AO090003001055, AO090005001173;AO090005001174;AO090005001170;AO090005001172;AO090005001171, AO090011000486, AO090020000008, AO090124000071, AO090009000193;AO090009000195;AO090003000943;AO090009000194, AO090009000644, AO090023000354, AO090038000330;AO090038000333, AO090206000040, AO090010000505, AO090020000415;AO090020000414, AO090020000596, AO090003000831, AO090005000592, AO090120000133, AO090005000438;AO090701000013;AO090005000437, AO090009000285, AO090023000205, AO090023000206, AO090009000557, AO090009000219, AO090005001508;AO090701000316, AO090701000233, AO090010000631, AO090005000078, AO090023000508, AO090012000231;AO090003001032;AO090011000368;AO090011000367, AO090026000735, AO090010000085, AO090138000044;AO090138000045;AO090138000043, AO090010000724;AO090010000622;AO090010000623, AO090003000929, AO090020000210